Organism: Microvirga guangxiensis. Proteins placed by automatic annotation (unreviewed entries).

Sub-pathway: CoA from (R)-pantothenate
Step 1 of 5: pantothenate kinase (EC 2.7.1.33). Genes: coaA (SAMN02927923_01327, A0A1G5G047)
  (R)-pantothenate + ATP = (R)-4'-phosphopantothenate + ADP + H(+) [RHEA:16373]
Step 3 of 5: phosphopantothenoylcysteine decarboxylase (EC 4.1.1.36); phosphopantothenate--cysteine ligase (CTP) (EC 6.3.2.5). Genes: coaBC (SAMN02927923_01517, A0A1G5GIB3)
  N-[(R)-4-phosphopantothenoyl]-L-cysteine + H(+) = (R)-4'-phosphopantetheine + CO2 [RHEA:16793]
  (R)-4'-phosphopantothenate + L-cysteine + CTP = N-[(R)-4-phosphopantothenoyl]-L-cysteine + CMP + diphosphate + H(+) [RHEA:19397]
Step 4 of 5: pantetheine-phosphate adenylyltransferase (EC 2.7.7.3). Genes: coaD (SAMN02927923_00074, A0A1G5AZJ9)
  (R)-4'-phosphopantetheine + ATP + H(+) = 3'-dephospho-CoA + diphosphate [RHEA:19801]
Step 5 of 5: dephospho-CoA kinase (EC 2.7.1.24). Genes: coaE (SAMN02927923_01316, A0A1G5G0V8)
  3'-dephospho-CoA + ATP = ADP + CoA + H(+) [RHEA:18245]

Pathway: coenzyme A biosynthesis (cofactor biosynthesis) in Microvirga guangxiensis.
